Organism: Acinetobacter apis. Proteins placed by automatic annotation (unreviewed entries).

Other members. Genes: efp (SAMN05444584_0758, A0A217EF60)

Pathway: polypeptide chain elongation (protein biosynthesis) in Acinetobacter apis.
